MapMan bin: Secondary metabolism > terpenoids > isoprenyl diphosphate biosynthesis
Species: Quercus lobata
Database: MapMan bin assignment (PLAZA 5.0)
Identifier: 9.1.3
Parent bin: Secondary metabolism > terpenoids
Child terms with annotated genes: Secondary metabolism > terpenoids > isoprenyl diphosphate biosynthesis > geranyl diphosphate synthase complex (2); Secondary metabolism > terpenoids > isoprenyl diphosphate biosynthesis > farnesyl diphosphate synthase (2); Secondary metabolism > terpenoids > isoprenyl diphosphate biosynthesis > isoprenyl diphosphate synthase (IDS) (8)

Secondary metabolism > terpenoids > isoprenyl diphosphate biosynthesis > geranyl diphosphate synthase complex (2):
GGR, LOC115995463

Secondary metabolism > terpenoids > isoprenyl diphosphate biosynthesis > farnesyl diphosphate synthase (2):
- QL05p066721
- QL08p003188

Secondary metabolism > terpenoids > isoprenyl diphosphate biosynthesis > isoprenyl diphosphate synthase (IDS) (8):
GGR, LOC115957420, LOC115958201, LOC115988673, LOC115995463, QL07p030499, QL07p035592, QL11p002471
